Organism: Amborella trichopoda
Source: MapMan bin assignment (PLAZA 5.0)

Genes assigned to this bin (6):
ATR0602G139, ATR0044G031, ATR1088G012, ATR0620G112, ATR0693G458, ATR0435G001

MapMan bin: Multi-process regulation > UPR (Unfolded Protein Response) signalling > IRE1-bZIP60 pathway > regulatory mediator (SVB)
Identifier: 27.11.1.3
Parent bin: Multi-process regulation > UPR (Unfolded Protein Response) signalling > IRE1-bZIP60 pathway
